L484_019417 targets
Morus notabilis, PlantRegMap

Method: promoter scan with the factor's binding motif, no further support

Genes with the motif in their promoter (808):
L484_024255, L484_024337, L484_009206, L484_027054, L484_011671, L484_000985, L484_002127, L484_021495, L484_010759, L484_001767, L484_006243, L484_018485, L484_018952, L484_020488, L484_018449, L484_000253, L484_022248, L484_004639, L484_024093, L484_010876, L484_021898, Protein, L484_008276, L484_026408, L484_013982,
L484_004505, L484_004477, L484_025973, L484_003743, L484_007071, L484_024101, L484_019973, L484_009258, L484_025699, L484_007038, L484_007805, L484_006641, L484_004735, L484_011350, L484_026179, L484_027558, L484_015431, L484_012969, L484_006906, L484_018607, L484_020008, L484_015520, L484_026249, L484_013569, L484_012073,
L484_004647, L484_010161, L484_017864, L484_021372, L484_006543, L484_004194, L484_010872, L484_006265, L484_023644, L484_009508, L484_005367, L484_021383, Pentatricopeptide, L484_019031, L484_016504, L484_002701, L484_023367, L484_017429, L484_012974, L484_002684, L484_013073, L484_015799, L484_011744, L484_001058, L484_021525,
L484_000100, L484_014987, L484_021249, L484_012597, L484_010291, L484_008119, L484_014137, L484_015274, L484_000407, L484_009786, L484_003275, L484_024602, L484_017636, L484_015584, L484_003093, L484_014736, L484_024761, L484_006527, L484_012350, L484_013878, L484_010157, L484_013405, L484_014833, L484_016552, L484_013313,
L484_004630, L484_022181, L484_021284, L484_001145, L484_006333, L484_013163, L484_006015, L484_014141, L484_017658, L484_021407, L484_024507, L484_027525, L484_025992, L484_020124, L484_027388, L484_017934, L484_007487, L484_010353, L484_019665, L484_011954, L484_015855, L484_021066, L484_016991, L484_021206, L484_018494,
L484_001262, L484_000183, L484_002259, L484_007037, L484_025060, L484_005841, L484_018476, L484_012749, L484_017870, L484_017456, L484_022528, L484_020799, L484_027199, L484_024504, L484_021688, L484_023842, L484_017604, L484_007489, L484_021006, L484_018610, L484_021389, L484_020906, L484_006905, L484_026237, L484_027220,
L484_013325, L484_025691, L484_005793, L484_020255, L484_024621, L484_021486, L484_027933, L484_011283, L484_012941, L484_018451, L484_016309, L484_021091, L484_018367, L484_022290, L484_010441, L484_008488, L484_016615, L484_008395, L484_002517, L484_023377, L484_026060, L484_014326, L484_013554, L484_003594, L484_027294,
L484_028054, L484_001747, L484_024910, L484_015074, L484_016971, L484_011493, L484_018941, L484_005237, L484_014653, L484_020009, L484_018411, L484_009093, L484_024845, L484_003276, L484_019702, L484_022949, L484_024156, L484_005037, L484_022472, L484_004469, L484_016273, L484_016614, L484_006216, L484_010337, L484_015480,
L484_006935, L484_021606, L484_026196, L484_025911, L484_022374, L484_006924, L484_002583, L484_000635, L484_006711, L484_022663, L484_013725, V-type, L484_010548, L484_013845, L484_019289, L484_011805, L484_000499, L484_022698, L484_009805, L484_003520, L484_009328, L484_018997, L484_006694, L484_026887, L484_011348,
L484_009504, L484_000607, L484_006011, L484_020191, L484_018250, L484_001255, L484_016892, Putative, L484_011478, L484_023146, L484_013504, L484_018729, L484_027253, L484_025061, L484_011172, L484_026689, L484_018668, L484_023841, L484_008420, L484_016566, L484_016524, L484_010554, L484_025162, L484_019559, L484_004535,
L484_012008, L484_015509, L484_010917, L484_010570, L484_022915, L484_020426, L484_020068, L484_026093, L484_000991, L484_007700, L484_020622, L484_026656, L484_001230, L484_005615, L484_009040, L484_012809, L484_019863, L484_023737, L484_024333, L484_001042, L484_004638, L484_007138, L484_022842, L484_015347, L484_014431,
L484_003140, L484_000907, L484_018740, L484_015443, L484_014122, L484_018597, Retrovirus-related, L484_024033, L484_009688, L484_017962, L484_016645, L484_020181, L484_020649, L484_015591, L484_022366, L484_020478, L484_026229, L484_011364, L484_008501, L484_026610, L484_013724, L484_006952, L484_017131, L484_026205, L484_013525,
L484_007244, L484_017887, L484_028076, L484_001778, L484_012072, L484_013738, L484_006321, L484_018276, L484_004800, L484_003700, L484_025308, L484_027493, L484_022367, L484_001989, Ubiquitin, L484_019902, L484_024554, L484_002318, L484_015698, L484_015479, L484_015246, L484_027142, L484_009563, L484_021677, L484_018150,
L484_018299, L484_026842, L484_027341, L484_018499, L484_001247, L484_009677, L484_027124, L484_023625, L484_027636, L484_011990, L484_011317, L484_013034, L484_014926, L484_026794, L484_005987, L484_004572, L484_009705, L484_009424, L484_021665, L484_024450, L484_020559, L484_005470, L484_010179, L484_008725, L484_015495,
L484_003443, L484_009968, L484_006122, L484_000015, L484_008243, Probable, L484_004462, L484_000332, L484_021769, L484_022343, L484_017128, L484_021941, L484_005761, L484_014617, L484_020449, L484_009312, L484_026262, L484_014559, L484_006094, L484_008510, L484_012448, L484_014908, L484_005862, L484_003511, L484_001629,
L484_024471, L484_010963, L484_010360, L484_009905, L484_011753, L484_018619, L484_001958, L484_019351, L484_008384, L484_018287, L484_020451, L484_000912, L484_008959, L484_000214, L484_005920, L484_011400, L484_008883, L484_027188, L484_004380, L484_013577, L484_011445, L484_007348, L484_018158, L484_008166, L484_010586,
L484_019565, L484_021293, L484_006695, L484_012256, L484_014189, L484_013492, L484_003425, L484_018450, L484_020106, L484_027204, L484_024070, L484_017257, L484_022684, L484_019280, L484_003469, L484_025905, L484_012450, L484_023962, L484_012149, L484_027414, L484_023103, L484_012935, L484_010731, L484_027621, L484_010450,
L484_020957, L484_023233, L484_015588, L484_018025, L484_015230, L484_024020, L484_015793, L484_001180, L484_010480, L484_023143, L484_010391, L484_008398, L484_024021, L484_021257, L484_024270, L484_001436, L484_018455, L484_026189, L484_002007, L484_004293, L484_020656, L484_018323, L484_025264, L484_008461, L484_020116,
L484_016809, L484_002170, L484_000237, L484_027507, L484_024922, L484_011112, L484_005570, L484_003122, L484_007077, L484_014754, L484_007601, L484_014409, L484_010118, L484_027409, L484_013713, L484_020486, L484_015374, L484_025074, L484_024249, L484_002121, L484_021217, L484_017060, L484_019068, L484_011265, L484_026135,
L484_016347, L484_014622, L484_022041, L484_014969, L484_026030, L484_025910, L484_012069, L484_024881, L484_005010, L484_021309, L484_000988, L484_025017, L484_011071, L484_017796, L484_026594, L484_016885, L484_021735, L484_023467, L484_013328, L484_005727, L484_026160, L484_005783, L484_022979, L484_024795, L484_015583,
L484_014464, L484_014142, L484_006350, L484_013771, L484_010010, L484_007907, L484_008662, L484_007230, L484_016425, L484_005893, L484_025968, L484_007307, L484_004722, L484_000393, L484_019283, L484_008283, L484_018654, L484_000913, L484_013876, L484_025715, L484_020553, L484_020831, L484_016705, L484_022463, L484_023879,
L484_020807, L484_009370, L484_026558, L484_004935, L484_003953, L484_006827, L484_003627, L484_006983, L484_001974, L484_015250, L484_012056, L484_023286, L484_023799, L484_000611, L484_011489, L484_007148, L484_016804, L484_002096, L484_001739, L484_009393, L484_021254, L484_015021, L484_017634, L484_024336, L484_027221,
L484_006067, L484_023147, L484_018735, L484_025090, L484_003993, L484_017435, L484_014836, L484_002979, L484_005414, L484_002464, L484_020322, L484_022057, L484_021256, L484_025842, L484_007735, L484_017087, L484_006808, L484_022376, L484_007681, L484_012828, L484_006328, L484_014469, L484_006237, L484_000909, L484_024527,
L484_006736, L484_008459, L484_009515, L484_015667, L484_013772, L484_009627, L484_008574, L484_016927, L484_004249, L484_010148, L484_006690, L484_013521, L484_025567, L484_027905, L484_003086, Major, L484_005141, L484_018568, L484_020230, L484_018242, L484_025195, L484_025028, L484_000625, L484_001168, L484_009988,
L484_003786, L484_023548, L484_024739, L484_013173, L484_007933, L484_025276, L484_015045, L484_019676, L484_003563, L484_010050, L484_003617, L484_015771, L484_019408, L484_004177, L484_021772, L484_002577, L484_014579, L484_007084, L484_009265, L484_001313, L484_007720, L484_026181, L484_002805, L484_026306, L484_022215,
L484_007039, L484_002594, L484_010525, L484_001528, L484_006932, L484_014538, L484_012670, L484_009177, L484_004995, L484_005393, L484_008838, L484_013977, L484_004473, L484_021485, L484_024484, L484_022231, L484_014164, L484_019419, L484_016110, L484_006608, L484_017897, L484_022525, L484_023405, L484_018320, L484_015666,
L484_008372, L484_001028, L484_025432, L484_005018, L484_019077, L484_002280, L484_021828, L484_017346, L484_024688, L484_014540, L484_020772, L484_019486, L484_024294, L484_006048, L484_005264, L484_007269, L484_013010, L484_019250, L484_025021, L484_002344, L484_015371, L484_002235, L484_005873, L484_026022, L484_014623,
L484_005460, L484_011291, L484_012487, L484_000257, L484_014430, L484_013147, L484_025300, L484_008034, L484_022607, L484_002667, L484_006135, L484_024990, L484_027518, L484_023025, L484_019416, L484_008056, L484_023109, L484_025506, L484_028062, L484_020735, L484_022826, L484_010944, L484_023830, L484_000374, L484_022873,
L484_024564, L484_022373, L484_002933, L484_001369, L484_011719, L484_009456, L484_018656, L484_027066, L484_020443, L484_019982, L484_027752, L484_006652, L484_012211, L484_005821, L484_020179, L484_007464, L484_000027, L484_004196, L484_006025, L484_022775, L484_020442, L484_017379, L484_022730, L484_013753, L484_011041,
L484_011595, MADS-box, L484_026722, L484_019679, L484_002892, L484_025020, L484_027278, L484_006416, L484_024121, L484_002481, L484_024685, L484_023719, L484_012218, L484_007919, L484_006607, L484_006346, L484_002956, L484_001300, L484_021063, L484_008661, L484_012270, L484_000891, L484_026182, L484_023856, L484_004253,
L484_002776, L484_020626, L484_019844, L484_006115, L484_017760, L484_011944, L484_016487, L484_021260, L484_017586, L484_016538, L484_018370, L484_015748, L484_010502, L484_003612, L484_019472, L484_008242, L484_017908, L484_013048, L484_021478, L484_006620, L484_018060, L484_010311, L484_017168, L484_019372, L484_025920,
L484_005743, L484_025834, L484_022683, L484_024562, L484_022042, L484_003734, L484_011911, L484_000598, L484_014573, L484_023590, L484_009726, L484_010024, L484_006151, L484_026202, L484_000758, L484_020211, L484_013480, L484_015380, L484_021310, L484_007684, L484_008732, L484_018621, L484_024170, L484_024852, L484_020852,
L484_020178, L484_014034, L484_001288, L484_019483, L484_022667, L484_000430, L484_013921, L484_021651
